EMBL GEMs Leptospira alexanderi serovar Manhao 3 str L 60: Alternate Carbon Metabolism
Organism: Leptospira alexanderi serovar Manhao 3 str L 60
51 reactions and 39 genes.
The model file names no subsystems; reactions are grouped by the subsystem or pathway that their identifiers have in BiGG, VMH, KEGG or MetaCyc, so a group may be only a fragment of its pathway.

1. 2hh24dd hydratase (2HH24DDH1)
   H2O + 2-Hydroxyhepta-2-4-dienedioate → 2,4-Dihydroxyhept-2-enedioate  (cytosol)

2. 2,4-dihydroxyhept-2-ene-1,7-dioic acid aldolase (DHEDAA), EC 4.1.2.52
   2,4-Dihydroxyhept-2-enedioate → Pyruvate + Succinic semialdehyde  (cytosol)
   Genes: WP_010578351.1

3. 3-hydroxycinnamate hydroxylase (3HCINNMH), EC 1.14.13.127
   3-hydroxycinnamic acid + H+ + Nicotinamide adenine dinucleotide - reduced + O2 → 2,3-dihydroxicinnamic acid + H2O + Nicotinamide adenine dinucleotide  (cytosol)

4. 2,3-dihydroxycinnamate 1,2-dioxygenase (DHCINDO), EC 1.13.11.16
   2,3-dihydroxicinnamic acid + O2 → H+ + 2-hydroxy-6-ketononatrienedioate  (cytosol)

5. 2-hydroxy-6-ketononotrienedioate hydrolase (HKNTDH), EC 3.7.1.14
   H2O + 2-hydroxy-6-ketononatrienedioate → Fumarate + H+ + 2-Oxopent-4-enoate  (cytosol)
   Genes: WP_020985083.1

6. 2-oxopent-4-enoate hydratase (OP4ENH), EC 4.2.1.80
   H2O + 2-Oxopent-4-enoate → 4-Hydroxy-2-oxopentanoate  (cytosol)

7. 4-hydroxy-2-oxopentanoate aldolase (HOPNTAL), EC 4.1.3.39
   4-Hydroxy-2-oxopentanoate → Acetaldehyde + Pyruvate  (cytosol)
   Genes: WP_004496471.1

8. Aldehyde dehydrogenase (acetaldehyde, NAD) (ALDD2x), EC 1.2.1.5
   Acetaldehyde + H2O + Nicotinamide adenine dinucleotide → Acetate + 2 H+ + Nicotinamide adenine dinucleotide - reduced  (cytosol)
   Genes: WP_020983378.1

9. Arabinose-5-phosphate isomerase (A5PISO), EC 5.3.1.13
   D-Ribulose 5-phosphate ⇌ D-Arabinose 5-phosphate  (cytosol)
   Genes: WP_010577388.1

10. Acetate-CoA ligase (ADP-forming) (ACCOAL), EC 6.2.1.13
   ATP + Coenzyme A + Propionate (n-C3:0) → ADP + Phosphate + Propanoyl-CoA  (cytosol)
   Genes: WP_010577490.1

11. Pyruvate synthase (POR3b)
   2-Oxobutanoate + Coenzyme A + Ferredoxin (oxidized form 4:2) ⇌ CO2 + H+ + Propanoyl-CoA + Ferredoxin (reduced form 4:2)  (cytosol)

12. Butyraldehyde:ferredoxin oxidoreductase (BUTAFDOR)
   Butanal + H2O + Ferredoxin (oxidized form 4:2) ⇌ Butyrate (n-C4:0) + 3 H+ + Ferredoxin (reduced form 4:2)  (cytosol)

13. 3-methyl-2-oxopentanoate dehydrogenase (ferredoxin) (VOR3b)
   (S)-3-Methyl-2-oxopentanoate + Coenzyme A + Ferredoxin (oxidized form 4:2) ⇌ CO2 + H+ + 2-Methylbutanoyl-CoA + Ferredoxin (reduced form 4:2)  (cytosol)

14. N-Acetylneuraminate lyase (ACNML), EC 4.1.3.3
   N-Acetylneuraminate → N-Acetyl-D-mannosamine + Pyruvate  (cytosol)

15. N-acetyl-D-mannosamine kinase (AMANK), EC 2.7.1.60
   N-Acetyl-D-mannosamine + ATP → N-Acetyl-D-mannosamine 6-phosphate + ADP + H+  (cytosol)
   Genes: WP_004496127.1

16. N-acetylmannosamine 6-phosphate epimerase (AMANAPEr), EC 5.1.3.9
   N-Acetyl-D-mannosamine 6-phosphate ⇌ N-Acetyl-D-glucosamine 6-phosphate  (cytosol)

17. Alcohol dehydrogenase (methanol) (ALCD1), EC 1.1.1.244
   Methanol + Nicotinamide adenine dinucleotide ⇌ Formaldehyde + H+ + Nicotinamide adenine dinucleotide - reduced  (cytosol)
   Genes: WP_010578732.1

18. Alcohol dehydrogenase (glycerol) (ALCD19), EC 1.1.1.72
   D-Glyceraldehyde + H+ + Nicotinamide adenine dinucleotide - reduced ⇌ Glycerol + Nicotinamide adenine dinucleotide  (cytosol)
   Genes: WP_010576965.1 or WP_010578732.1

19. Glycerol kinase (GLYK), EC 2.7.1.30
   ATP + Glycerol → ADP + Glycerol 3-phosphate + H+  (cytosol)
   Genes: WP_010578102.1

20. Glycerol-3-phosphate dehydrogenase (NADP) (G3PD2), EC 1.1.1.94
   Glycerol 3-phosphate + Nicotinamide adenine dinucleotide phosphate ⇌ Dihydroxyacetone phosphate + H+ + Nicotinamide adenine dinucleotide phosphate - reduced  (cytosol)
   Genes: WP_010577036.1 or WP_020985310.1

21. Alcohol dehydrogenase (butanol) (ALCD4), EC 1.1.1, 1.1.1.-
   Nicotinamide adenine dinucleotide + Butanol ⇌ Butanal + H+ + Nicotinamide adenine dinucleotide - reduced  (cytosol)
   Genes: WP_010578732.1

22. Aldehyde dehydrogenase (butanal, NAD) (ALDD4)
   Butanal + H2O + Nicotinamide adenine dinucleotide → Butyrate (n-C4:0) + 2 H+ + Nicotinamide adenine dinucleotide - reduced  (cytosol)
   Genes: WP_020983378.1

23. L-fucose isomerase (ARABDI), EC 5.3.1.3
   D Arabinose ⇌ D-Ribulose  (cytosol)
   Genes: WP_010578125.1

24. 3,5-cyclic-nucleotide phosphodiesterase (CDGUNPD)
   H2O + Cyclic diguanosine monophosphate → H+ + 5-Phosphoguanylyl(3->5)guanosine  (cytosol)
   Genes: WP_010576747.1 or WP_010578441.1 or WP_010578998.1 or WP_020983063.1 or WP_020984701.1 or WP_020985144.1 or WP_039941424.1 or WP_039942101.1

25. D(-)-tartrate dehydratase (DTARTD), EC 4.2.1.81
   D-tartrate → H2O + Oxaloacetate  (cytosol)
   Genes: WP_010577147.1

26. Galactarate dehydratase (GALCTD), EC 4.2.1.42
   D-Galactarate → 5-Dehydro-4-deoxy-D-glucarate + H2O  (cytosol)

27. 5-dehydro-4-deoxyglucarate aldolase (GLCRAL), EC 4.1.2.20
   5-Dehydro-4-deoxy-D-glucarate → 2-Hydroxy-3-oxopropanoate + Pyruvate  (cytosol)
   Genes: WP_010578351.1

28. Tartronate semialdehyde reductase (TRSARr), EC 1.1.1.60
   2-Hydroxy-3-oxopropanoate + H+ + Nicotinamide adenine dinucleotide - reduced ⇌ (R)-Glycerate + Nicotinamide adenine dinucleotide  (cytosol)

29. A-galactosidase (melibiose) (GALS3), EC 3.2.1.22
   H2O + Melibiose → D-Galactose + D-Glucose  (cytosol)
   Genes: WP_010576439.1

30. Galactokinase (GALKr), EC 2.7.1.6
   ATP + D-Galactose ⇌ ADP + Alpha-D-Galactose 1-phosphate + H+  (cytosol)
   Genes: WP_020985022.1

31. Ketoinositol reductase (INOSR)
   Myo-Inositol + Nicotinamide adenine dinucleotide phosphate ⇌ H+ + Nicotinamide adenine dinucleotide phosphate - reduced + 2-Inosose  (cytosol)

32. B-galactosidase (LACZ), EC 3.2.1.23
   H2O + Lactose → D-Galactose + D-Glucose  (cytosol)
   Genes: WP_010577406.1

33. Lactaldehyde dehydrogenase (LCADi), EC 1.2.1.22
   H2O + L-Lactaldehyde + Nicotinamide adenine dinucleotide → 2 H+ + L-Lactate + Nicotinamide adenine dinucleotide - reduced  (cytosol)
   Genes: WP_010576965.1 or WP_020983378.1

34. Maltodextrin glucosidase (maltoheptaose) (MLTG5), EC 3.2.1.20
   H2O + Maltoheptaose → D-Glucose + Maltohexaose  (cytosol)
   Genes: WP_020983519.1

35. Maltodextrin glucosidase (maltohexaose) (MLTG4), EC 3.2.1.20
   H2O + Maltohexaose → D-Glucose + Maltopentaose  (cytosol)
   Genes: WP_020983519.1

36. Maltodextrin glucosidase (maltopentaose) (MLTG3), EC 3.2.1.74
   H2O + Maltopentaose → D-Glucose + Maltotetraose  (cytosol)
   Genes: WP_020983519.1

37. Maltodextrin glucosidase (maltotetraose) (MLTG2)
   H2O + Maltotetraose → D-Glucose + Maltotriose  (cytosol)
   Genes: WP_020983519.1

38. Maltodextrin glucosidase (maltotriose) (MLTG1), EC 3.2.1.20
   H2O + Maltotriose → D-Glucose + Maltose  (cytosol)
   Genes: WP_020983519.1

39. Methylmalonyl-CoA mutase (MMM)
   Succinyl-CoA → (S)-Methylmalonyl-CoA  (cytosol)
   Genes: WP_010579213.1

40. Methylmalonyl-CoA decarboxylase (MMCD), EC 4.1.1.9
   H+ + (S)-Methylmalonyl-CoA → CO2 + Propanoyl-CoA  (cytosol)

41. Methylmalonyl-CoA epimerase (MME), EC 5.1.99.1
   (R)-Methylmalonyl-CoA ⇌ (S)-Methylmalonyl-CoA  (cytosol)
   Genes: WP_039942672.1

42. Methylmalonyl-CoA mutase (MMM2), EC 5.4.99.2
   Succinyl-CoA → (R)-Methylmalonyl-CoA  (cytosol)
   Genes: WP_010579213.1 or (WP_010579213.1 and WP_010579214.1)

43. Phosphoglucomutase (PGMT), EC 5.4.2.5
   D-Glucose 1-phosphate ⇌ D-Glucose 6-phosphate  (cytosol)
   Genes: WP_010577198.1

44. Phosphomannomutase (PMANM), EC 5.4.2.8
   D-Mannose 1-phosphate ⇌ D-Mannose 6-phosphate  (cytosol)
   Genes: WP_010577075.1

45. Mannose-6-phosphate isomerase (MAN6PI), EC 5.3.1.8
   D-Mannose 6-phosphate ⇌ D-Fructose 6-phosphate  (cytosol)
   Genes: WP_010576713.1 or WP_020985037.1

46. Mannose 6-phosphate phosphatase (MN6PP)
   H2O + D-Mannose 6-phosphate → D-Mannose + Phosphate  (cytosol)
   Genes: WP_010576305.1

47. Sucrose hydrolyzing enzyme (SUCR), EC 3.2.1.48
   H2O + Sucrose → D-Fructose + D-Glucose  (cytosol)
   Genes: WP_020983519.1

48. Hexokinase (D-fructose:ATP) (HEX7), EC 2.7.1.4
   ATP + D-Fructose → ADP + D-Fructose 6-phosphate + H+  (cytosol)
   Genes: WP_010578622.1

49. UDPglucose 4-epimerase (UDPG4E), EC 5.1.3.2
   UDPglucose ⇌ UDPgalactose  (cytosol)
   Genes: WP_010578407.1 or WP_010578410.1 or WP_020983205.1 or WP_020985000.1

50. Formyl-CoA Transferase (FORCT), EC 2.8.3.16
   Formyl-CoA + Oxalate ⇌ Formate + Oxalyl-CoA  (cytosol)
   Genes: WP_039942672.1

51. Oxalyl-CoA decarboxylase (OXCDC), EC 4.1.1.8
   H+ + Oxalyl-CoA → CO2 + Formyl-CoA  (cytosol)

Genes: WP_010577388.1, WP_010577490.1, WP_010578732.1, WP_010576965.1, WP_020983378.1, WP_004496127.1, WP_010578125.1, WP_010576747.1, WP_010578441.1, WP_010578998.1, WP_020983063.1, WP_020984701.1, WP_020985144.1, WP_039941424.1, WP_039942101.1, WP_010578351.1, WP_010577147.1, WP_039942672.1, WP_010577036.1, WP_020985310.1, WP_020985022.1, WP_010576439.1, WP_010578102.1, WP_010578622.1, WP_020985083.1, WP_004496471.1, WP_010577406.1, WP_010576713.1, WP_020985037.1, WP_020983519.1, WP_010579213.1, WP_010579214.1, WP_010576305.1, WP_010577198.1, WP_010577075.1, WP_010578407.1, WP_010578410.1, WP_020983205.1, WP_020985000.1